# Photosynthesis > calvin cycle > ribulose-1,5-bisphosphat carboxylase/oxygenase (RuBisCo) activity > RuBisCo regulation > ATP-dependent activase (RCA)

Organism: Zea mays
Source: MapMan bin assignment (MapMan store resource 537)

Genes assigned to this bin (2):
- LOC100382265 (RUBISCO activase1)
- LOC541712 (RUBISCO activase 1)

Identifier: 1.2.1.3.2
Parent bin: Photosynthesis > calvin cycle > ribulose-1,5-bisphosphat carboxylase/oxygenase (RuBisCo) activity > RuBisCo regulation
